RNA processing > spliceosome-mediated pre-mRNA splicing > U2-type major spliceosome > U2 snRNP complex > RNA splicing factor 3B subcomplex > component *(SF3B5/SAP10)
Solanum tuberosum, MapMan bin assignment (Mercator4 v7, UniTato)

Identifier: 15.1.1.2.4.5
Parent bin: RNA processing > spliceosome-mediated pre-mRNA splicing > U2-type major spliceosome > U2 snRNP complex > RNA splicing factor 3B subcomplex

Genes assigned to this bin (4):
- LOC102597856 (uncharacterized protein At4g14342-like)
- PGSC0003DMG400029581
- Soltu.DM.04G004800
- Soltu.DM.08G018480
